Prephenate biosynthesis in Prosthecobacter fusiformis

Class: Metabolic intermediate biosynthesis. Proteins placed by automatic annotation (unreviewed entries).

Sub-pathway: prephenate from chorismate
Step 1 of 1: chorismate mutase (EC 5.4.99.5); prephenate dehydratase (EC 4.2.1.51). Genes: EI77_00842 (A0A4R7SQK3)
  chorismate = prephenate [RHEA:13897]
  prephenate + H(+) = 3-phenylpyruvate + CO2 + H2O [RHEA:21648]

Not placed at a step:
Other members. Genes: EI77_04460 (A0A4R7RIV9)
